Organism: Mycolicibacterium iranicum. Proteins placed by automatic annotation (unreviewed entries).

Sub-pathway: dUMP from dCTP
Step 1 of 1: dCTP deaminase (dUMP-forming) (EC 3.5.4.30). Genes: dcd (FHR72_000081, A0A839Q0Z8)
  dCTP + 2 H2O = dUMP + NH4(+) + diphosphate [RHEA:19205]

Sub-pathway: dUMP from dCTP (dUTP route)
Step 2 of 2: dUTP diphosphatase (EC 3.6.1.23). Genes: dut (FHR72_001679, A0A839QCG9)
  dUTP + H2O = dUMP + diphosphate + H(+) [RHEA:10248]

Pathway: dUMP biosynthesis (pyrimidine metabolism) in Mycolicibacterium iranicum.
